Organism: Providencia rettgeri DSM 1131
Category: Metabolite Pathway / Metabolic
Propagated by homology from SMP0002102

## Reactions among these elements
1. Acetyl-CoA <=> Coenzyme A + Acetoacetyl-CoA; enzyme: acetyl-CoA C-acetyltransferase
2. Acetoacetyl-CoA => Coenzyme A + Acetyl-CoA; enzyme: acetyl-CoA C-acetyltransferase

## Compounds and other labels in the diagram
Acetic acid; Acetoacetic acid; Acetoacetyl-CoA; Acetyl-CoA; Acetylphosphate; Adenosine diphosphate; Adenosine monophosphate; Adenosine triphosphate; Coenzyme A; Magnesium; Phosphate; Pyrophosphate

## Description
The acetate biosynthesis starts with acetyl-CoA reacting with phosphate through a phosphate acetyltransferase resulting in the release of a coenzyme A and an acetyl phosphate. The latter compound in turn reacts with ADP through an acetate kinase resulting in the release of an ATP and an acetate. The acetate reacts with ATP and coenzyme A through an acetyl-CoA synthase resulting in the release of a diphosphate, an AMP and an acetyl-CoA. Acetyl-CoA can be biosynthesized by acetoacetate reacting with an acetyl-CoA through an acetoacetyl-CoA transferase resulting in the release of an acetate and an acetoacetyl-CoA. The acetoacetyl-CoA reacts with an acetyl-CoA acetyltransferase resulting in the release of an coenzyme A and 2 acetyl-CoA

Pathway: Acetate Metabolism (SMP0355410)